AGORA2 Lysinibacillus sphaericus 2362: Terpenoid backbone biosynthesis
Organism: Lysinibacillus sphaericus 2362
14 reactions and 9 genes.
Reactions are grouped by the subsystem they have in other AGORA2 strains.

reaction | equation | compartment | EC | gene rule | PMID
1-deoxy-D-xylulose 5-phosphate synthase | Glyceraldehyde 3-phosphate + H+ + Pyruvate => CO2 + 1-deoxy-D-xylulose 5-phosphate | cytoplasm | 4.1.3.37 | Lysinibacillus_sphaericus_2362__.RAST.CDS.2225 | -
1-deoxy-D-xylulose reductoisomerase, reversible | 1-deoxy-D-xylulose 5-phosphate + H+ + NADPH <=> 2-C-methyl-D-erythritol 4-phosphate + NADP+ | cytoplasm | 1.1.1.267 | Lysinibacillus_sphaericus_2362__.RAST.CDS.327 | -
2-C-methyl-D-erythritol 4-phosphate cytidylyltransferase | 2-C-methyl-D-erythritol 4-phosphate + CTP + H+ => 4-(cytidine 5-diphospho)-2-C-methyl-D-erythritol + Diphosphate | cytoplasm | 2.7.7.60 | Lysinibacillus_sphaericus_2362__.RAST.CDS.3854 | -
4-(cytidine 5-diphospho)-2-C-methyl-D-erythritol kinase | 4-(cytidine 5-diphospho)-2-C-methyl-D-erythritol + ATP => 2-phospho-4-(cytidine 5-diphospho)-2-C-methyl-D-erythritol + ADP + H+ | cytoplasm | 2.7.1.148 | Lysinibacillus_sphaericus_2362__.RAST.CDS.4051 | -
2-C-methyl-D-erythritol 2,4-cyclodiphosphate synthase | 2-phospho-4-(cytidine 5-diphospho)-2-C-methyl-D-erythritol => 2-C-methyl-D-erythritol 2,4-cyclodiphosphate + CMP | cytoplasm | 4.6.1.12 | Lysinibacillus_sphaericus_2362__.RAST.CDS.3853 | -
2C-methyl-D-erythritol 2,4 cyclodiphosphate dehydratase | 2-C-methyl-D-erythritol 2,4-cyclodiphosphate + NADH => 1-hydroxy-2-methyl-2-(E)-butenyl 4-diphosphate + H2O + NAD+ | cytoplasm | 1.17.7.1 | Lysinibacillus_sphaericus_2362__.RAST.CDS.2365 | -
1-hydroxy-2-methyl-2-(E)-butenyl 4-diphosphate reductase (dmpp) | 1-hydroxy-2-methyl-2-(E)-butenyl 4-diphosphate + H+ + NADH => Dimethylallyl diphosphate + H2O + NAD+ | cytoplasm | 1.17.1.2 | Lysinibacillus_sphaericus_2362__.RAST.CDS.2403 | -
4-hydroxy-3-methylbut-2-enyl diphosphate reductase (NADP), reversible | 1-hydroxy-2-methyl-2-(E)-butenyl 4-diphosphate + H+ + NADPH <=> Dimethylallyl diphosphate + H2O + NADP+ | cytoplasm | 1.17.1.2 | Lysinibacillus_sphaericus_2362__.RAST.CDS.2403 | -
1-hydroxy-2-methyl-2-(E)-butenyl 4-diphosphate reductase (ipdp) | 1-hydroxy-2-methyl-2-(E)-butenyl 4-diphosphate + H+ + NADH => H2O + Isopentenyl diphosphate + NAD+ | cytoplasm | 1.17.1.2 | Lysinibacillus_sphaericus_2362__.RAST.CDS.2403 | -
geranylgeranyltranstransferase | 2-trans,6-trans,10-trans-geranylgeranyl diphosphate(3-) + Isopentenyl diphosphate => all-trans-Pentaprenyl diphosphate + Diphosphate | cytoplasm | 2.5.1.81 | Lysinibacillus_sphaericus_2362__.RAST.CDS.669 or Lysinibacillus_sphaericus_2362__.RAST.CDS.667 | -
trans-pentaprenyltranstransferase | Isopentenyl diphosphate + all-trans-Pentaprenyl diphosphate => all-trans-Hexaprenyl diphosphate + Diphosphate | cytoplasm | 2.5.1.90 | Lysinibacillus_sphaericus_2362__.RAST.CDS.669 or Lysinibacillus_sphaericus_2362__.RAST.CDS.667 | -
trans-hexaprenyltranstransferase | all-trans-Hexaprenyl diphosphate + Isopentenyl diphosphate => all-trans-Heptaprenyl diphosphate + Diphosphate | cytoplasm | 2.5.1.30 | Lysinibacillus_sphaericus_2362__.RAST.CDS.669 and Lysinibacillus_sphaericus_2362__.RAST.CDS.667 | -
all-trans-Heptaprenyltransferase | all-trans-Heptaprenyl diphosphate + Isopentenyl diphosphate => all-trans-Octaprenyl diphosphate + Diphosphate | cytoplasm | 2.5.1.90 | - | -
isopentenyl-diphosphateNAD(P)+ oxidoreductase | 1-hydroxy-2-methyl-2-(E)-butenyl 4-diphosphate + H+ + NADPH => H2O + Isopentenyl diphosphate + NADP+ | cytoplasm | 1.17.1.2 | Lysinibacillus_sphaericus_2362__.RAST.CDS.2403 | -